Pentose phosphate pathway - Corynebacterium rouxii
KEGG pathway crf00030
Organism: Corynebacterium rouxii (Prokaryotes > Bacteria > Actinomycetota > Corynebacterium)
Projected from a reference pathway through KEGG orthologs, so not all of it need apply to this organism.
Only part of this genome's gene assignments is listed here.
Class: Metabolism > Carbohydrate metabolism

[Pentose phosphate pathway, oxidative phase, glucose-6P => ribulose-5P (module M00006, complete in this genome)]
(1) beta-D-Glucose 6-phosphate => D-Glucono-1,5-lactone 6-phosphate. beta-D-Glucose 6-phosphate + NADP+ <=> D-Glucono-1,5-lactone 6-phosphate + NADPH + H+ (R02736, EC 1.1.1.363, 1.1.1.49). Catalysed by glucose-6-phosphate 1-dehydrogenase: FRC0190_01339. Alternatively: beta-D-Glucose 6-phosphate + NAD+ <=> D-Glucono-1,5-lactone 6-phosphate + NADH + H+ (R10907, EC 1.1.1.363). Catalysed by glucose-6-phosphate 1-dehydrogenase: FRC0190_01339.
(2) D-Glucono-1,5-lactone 6-phosphate => 6-Phospho-D-gluconate. D-Glucono-1,5-lactone 6-phosphate + H2O <=> 6-Phospho-D-gluconate (R02035, EC 3.1.1.31). Catalysed by 6-phosphogluconolactonase: FRC0190_01341.
(3) 6-Phospho-D-gluconate => D-Ribulose 5-phosphate. 6-Phospho-D-gluconate + NADP+ <=> D-Ribulose 5-phosphate + CO2 + NADPH + H+ (R01528, EC 1.1.1.44). Catalysed by 6-phosphogluconate dehydrogenase: FRC0190_01190. Alternatively: 6-Phospho-D-gluconate + NAD+ <=> D-Ribulose 5-phosphate + CO2 + NADH + H+ (R10221, EC 1.1.1.343). Catalysed by 6-phosphogluconate dehydrogenase: FRC0190_01190.

[Pentose phosphate pathway (Pentose phosphate cycle) (module M00004, partly present)]
(1) beta-D-Glucose 6-phosphate => D-Glucono-1,5-lactone 6-phosphate. Reaction R02736 (FRC0190_01339), as in step 1 of module M00006. Alternatively: Reaction R10907 (FRC0190_01339), as in step 1 of module M00006.
(2) D-Glucono-1,5-lactone 6-phosphate => 6-Phospho-D-gluconate. Reaction R02035 (FRC0190_01341), as in step 2 of module M00006.
(3) 6-Phospho-D-gluconate => D-Ribulose 5-phosphate. Reaction R01528 (FRC0190_01190), as in step 3 of module M00006. Alternatively: Reaction R10221 (FRC0190_01190), as in step 3 of module M00006.
(4) D-Ribulose 5-phosphate <=> D-Xylulose 5-phosphate (R01529, EC 5.1.3.1). Catalysed by ribulose-phosphate 3-epimerase: FRC0190_01355.
(5) From the product of step 3: D-Ribulose 5-phosphate <=> D-Ribose 5-phosphate. Reaction R01056.
(6) D-Ribose 5-phosphate + D-Xylulose 5-phosphate <=> Sedoheptulose 7-phosphate + D-Glyceraldehyde 3-phosphate. Sedoheptulose 7-phosphate + D-Glyceraldehyde 3-phosphate <=> D-Ribose 5-phosphate + D-Xylulose 5-phosphate (R01641, EC 2.2.1.1). Catalysed by transketolase: FRC0190_01337.
(7) Sedoheptulose 7-phosphate + D-Glyceraldehyde 3-phosphate <=> D-Erythrose 4-phosphate + D-Fructose 6-phosphate (R08575, EC 2.2.1.2). Catalysed by transaldolase: FRC0190_01338.
(8) D-Erythrose 4-phosphate + D-Xylulose 5-phosphate <=> D-Fructose 6-phosphate + D-Glyceraldehyde 3-phosphate. D-Fructose 6-phosphate + D-Glyceraldehyde 3-phosphate <=> D-Erythrose 4-phosphate + D-Xylulose 5-phosphate (R01067, EC 2.2.1.1). Catalysed by transketolase: FRC0190_01337.
(9) D-Fructose 6-phosphate <=> alpha-D-Glucose 6-phosphate. alpha-D-Glucose 6-phosphate <=> D-Fructose 6-phosphate (R13199, EC 5.3.1.9). Catalysed by glucose-6-phosphate isomerase: FRC0190_00795.
(10) alpha-D-Glucose 6-phosphate <=> beta-D-Glucose 6-phosphate (R02739, EC 5.3.1.9). Catalysed by glucose-6-phosphate isomerase: FRC0190_00795.

[Formaldehyde assimilation, ribulose monophosphate pathway (module M00345, partly present)]
(1) D-Ribulose 5-phosphate + Formaldehyde <=> D-arabino-Hex-3-ulose 6-phosphate. Reaction R05338.
(2) D-arabino-Hex-3-ulose 6-phosphate <=> D-Fructose 6-phosphate. Reaction R05339.
(3) D-Fructose 6-phosphate => D-Fructose 1,6-bisphosphate. ATP + D-Fructose 6-phosphate <=> ADP + D-Fructose 1,6-bisphosphate (R00756, EC 2.7.1.11). Catalysed by ATP-dependent phosphofructokinase / diphosphate-dependent phosphofructokinase: FRC0190_01050.
(4) D-Fructose 1,6-bisphosphate <=> D-Glyceraldehyde 3-phosphate. D-Fructose 1,6-bisphosphate <=> Glycerone phosphate + D-Glyceraldehyde 3-phosphate (R01068, EC 4.1.2.13). Catalysed by fructose-bisphosphate aldolase, class II: FRC0190_02126.

[Further reactions]
  D-Ribose 5-phosphate <=> 5-Phospho-alpha-D-ribose 1-diphosphate. ATP + D-Ribose 5-phosphate <=> AMP + 5-Phospho-alpha-D-ribose 1-diphosphate (R01049, EC 2.7.6.1). Catalysed by ribose-phosphate pyrophosphokinase: FRC0190_00859.
  D-Fructose 6-phosphate <=> D-Fructose 1,6-bisphosphate. Diphosphate + D-Fructose 6-phosphate <=> Orthophosphate + D-Fructose 1,6-bisphosphate (R00764, EC 2.7.1.90). Catalysed by ATP-dependent phosphofructokinase / diphosphate-dependent phosphofructokinase: FRC0190_01050.
  D-Fructose 1,6-bisphosphate => D-Fructose 6-phosphate. D-Fructose 1,6-bisphosphate + H2O <=> D-Fructose 6-phosphate + Orthophosphate (R00762, EC 3.1.3.11). Catalysed by fructose-1,6-bisphosphatase II: FRC0190_00897.
  alpha-D-Glucose 6-phosphate <=> beta-D-Fructose 6-phosphate (R02740, EC 5.3.1.9). Catalysed by glucose-6-phosphate isomerase: FRC0190_00795.
  D-Ribose <=> D-Ribose 5-phosphate. ATP + D-Ribose <=> ADP + D-Ribose 5-phosphate (R01051, EC 2.7.1.15). Catalysed by ribokinase: FRC0190_00663.
  alpha-D-Ribose 1-phosphate <=> D-Ribose 5-phosphate (R01057, EC 5.4.2.2). Catalysed by phosphoglucomutase: FRC0190_01918.
  2-Deoxy-D-ribose 5-phosphate <=> D-Glyceraldehyde 3-phosphate. 2-Deoxy-D-ribose 5-phosphate <=> D-Glyceraldehyde 3-phosphate + Acetaldehyde (R01066, EC 4.1.2.4). Catalysed by deoxyribose-phosphate aldolase: FRC0190_00271.
  Deoxyribose <=> 2-Deoxy-D-ribose 5-phosphate. 2-Deoxy-D-ribose 5-phosphate + ADP <=> Deoxyribose + ATP (R02750, EC 2.7.1.15). Catalysed by ribokinase: FRC0190_00663.

[Modules complete in this genome]
  PRPP biosynthesis, ribose-5P => PRPP (M00005)
  Pentose phosphate pathway, oxidative phase, glucose-6P => ribulose-5P (M00006)
